9691 (GEMsforTrophicLevels): Transport reactions (part 11 of 19)
Organism: Panthera pardus
4137 reactions and 598 genes.

reaction | equation | compartment | EC | gene rule | PMID
HMR_6517 | hydrogen-cyanide [cytosol] <-> hydrogen-cyanide [mitochondria] | several | - | - | -
HMR_6618 | thioredoxin [cytosol] + H+ [inner mitochondria] -> H+ [mitochondria] + thioredoxin [mitochondria] | several | - | - | -
HMR_6620 | oxidized thioredoxin [cytosol] + H+ [inner mitochondria] -> H+ [mitochondria] + oxidized thioredoxin [mitochondria] | several | - | - | -
HMR_6890 | 4-hydroxybenzoate [cytosol] <-> 4-hydroxybenzoate [mitochondria] | several | - | - | -
HMR_6902 | all-trans-decaprenyl-diphosphate [cytosol] <-> all-trans-decaprenyl-diphosphate [mitochondria] | several | - | - | -
HMR_7638 | H+ [cytosol] -> H+ [mitochondria] | several | - | UCP3 or UCP2 or SLC25A27 or SLC25A14 or UCP1 | -
HMR_7708 | glyoxalate [cytosol] <-> glyoxalate [mitochondria] | several | - | - | -
HMR 7757 | succinyl-CoA [cytosol] + H+ [inner mitochondria] -> H+ [mitochondria] + succinyl-CoA [mitochondria] | several | - | DBI | -
HMR_7769 | SAH [cytosol] + SAM [mitochondria] <-> SAH [mitochondria] + SAM [cytosol] | several | - | SLC25A26 | 14674884
HMR_7833 | ATP [mitochondria] + dTTP [cytosol] -> ATP [cytosol] + dTTP [mitochondria] | several | - | SLC25A19 | -
HMR_7834 | ADP [mitochondria] + dTTP [cytosol] -> ADP [cytosol] + dTTP [mitochondria] | several | - | SLC25A19 | -
HMR_7845 | ADP [mitochondria] + dCTP [cytosol] -> ADP [cytosol] + dCTP [mitochondria] | several | - | SLC25A19 | -
HMR_7846 | ATP [mitochondria] + dCTP [cytosol] -> ATP [cytosol] + dCTP [mitochondria] | several | - | SLC25A19 | -
HMR_7897 | ITP [cytosol] <-> ITP [mitochondria] | several | - | - | -
HMR_7899 | dITP [cytosol] <-> dITP [mitochondria] | several | - | - | -
HMR_7914 | 10-formyl-THF-glu(5) [mitochondria] -> 10-formyl-THF-glu(5) [cytosol] | several | - | - | -
HMR_7915 | 10-formyl-THF-glu(5) [cytosol] -> 10-formyl-THF-glu(5) [lysosome] | several | - | - | -
HMR_7917 | 10-formyl-THF-glu(6) [mitochondria] -> 10-formyl-THF-glu(6) [cytosol] | several | - | - | -
HMR_7918 | 10-formyl-THF-glu(6) [cytosol] -> 10-formyl-THF-glu(6) [lysosome] | several | - | - | -
HMR_7923 | 10-formyl-THF-glu(7) [mitochondria] -> 10-formyl-THF-glu(7) [cytosol] | several | - | - | -
HMR_7924 | 10-formyl-THF-glu(7) [cytosol] -> 10-formyl-THF-glu(7) [lysosome] | several | - | - | -
HMR_7995 | vitamin D2 [cytosol] <-> vitamin D2 [mitochondria] | several | - | - | -
HMR_7998 | 25-hydroxyvitamin D2 [cytosol] <-> 25-hydroxyvitamin D2 [mitochondria] | several | - | - | -
HMR_8000 | (24R)-24,25-dihydroxycalciol [mitochondria] -> (24R)-24,25-dihydroxycalciol [cytosol] | several | - | - | -
HMR_8007 | (24R)-24,25-dihydroxycalciol [cytosol] -> (24R)-24,25-dihydroxycalciol [extracellular] | several | - | - | -
HMR_8001 | 24R,25-dihyoxyvitamin D2 [mitochondria] -> 24R,25-dihyoxyvitamin D2 [cytosol] | several | - | - | -
HMR_8002 | 24R,25-dihyoxyvitamin D2 [cytosol] -> 24R,25-dihyoxyvitamin D2 [extracellular] | several | - | - | -
HMR_8009 | calcidiol [cytosol] <-> calcidiol [mitochondria] | several | - | - | -
HMR_8089 | L-3-amino-isobutanoate [mitochondria] -> L-3-amino-isobutanoate [cytosol] | several | - | ABAT | -
HMR_8090 | L-3-amino-isobutanoate [cytosol] -> L-3-amino-isobutanoate [extracellular] | several | - | - | -
3-Amino-Isobutyrate Transport, Sodium Symport | L-3-amino-isobutanoate [extracellular] + 2 Na+ [extracellular] <-> L-3-amino-isobutanoate [cytosol] + 2 Na+ [cytosol] | several | - | - | 21501141, 15058382, 18195088
3-Amino-Isobutyrate Transport, Proton Symport | H+ [extracellular] + L-3-amino-isobutanoate [extracellular] <-> H+ [cytosol] + L-3-amino-isobutanoate [cytosol] | several | - | - | 21501141, 15058382, 18195088
HMR_8120 | pentaglutamyl-folate(THF) [mitochondria] -> pentaglutamyl-folate(THF) [cytosol] | several | - | - | -
HMR_8119 | pentaglutamyl-folate(THF) [cytosol] -> pentaglutamyl-folate(THF) [lysosome] | several | - | - | -
HMR_8122 | hexaglutamyl-folate(DHF) [mitochondria] -> hexaglutamyl-folate(DHF) [cytosol] | several | - | - | -
HMR_8121 | hexaglutamyl-folate(DHF) [cytosol] -> hexaglutamyl-folate(DHF) [lysosome] | several | - | - | -
HMR_8124 | hexaglutamyl-folate(THF) [mitochondria] -> hexaglutamyl-folate(THF) [cytosol] | several | - | - | -
HMR_8123 | hexaglutamyl-folate(THF) [cytosol] -> hexaglutamyl-folate(THF) [lysosome] | several | - | - | -
HMR_8126 | heptaglutamyl-folate(DHF) [mitochondria] -> heptaglutamyl-folate(DHF) [cytosol] | several | - | - | -
HMR_8125 | heptaglutamyl-folate(DHF) [cytosol] -> heptaglutamyl-folate(DHF) [lysosome] | several | - | - | -
HMR_8128 | heptaglutamyl-folate(THF) [mitochondria] -> heptaglutamyl-folate(THF) [cytosol] | several | - | - | -
HMR_8127 | heptaglutamyl-folate(THF) [cytosol] -> heptaglutamyl-folate(THF) [lysosome] | several | - | - | -
HMR_8356 | acetaldehyde [cytosol] <-> acetaldehyde [mitochondria] | several | - | - | -
HMR_8411 | O2- [cytosol] <-> O2- [mitochondria] | several | - | - | -
HMR 8505 | lactaldehyde [cytosol] <-> lactaldehyde [mitochondria] | several | - | - | -
HMR 8510 | (R)-S-lactoylglutathione [cytosol] <-> (R)-S-lactoylglutathione [mitochondria] | several | - | - | -
HMR_8562 | indole-3-acetaldehyde [cytosol] <-> indole-3-acetaldehyde [mitochondria] | several | - | - | -
HMR_8614 | cob(II)alamin [cytosol] -> cob(II)alamin [mitochondria] | several | - | MMAA | -
HMR_8627 | N-acetyl-L-aspartate [mitochondria] -> N-acetyl-L-aspartate [cytosol] | several | - | - | -
Transport of N-Acetyl-L-Aspartate | 3 Na+ [cytosol] + N-acetyl-L-aspartate [cytosol] <-> 3 Na+ [extracellular] + N-acetyl-L-aspartate [extracellular] | several | - | - | 15836629
HMR_8655 | calcitroic acid [mitochondria] -> calcitroic acid [cytosol] | several | - | - | -
HMR_8656 | calcitroic acid [cytosol] -> calcitroic acid [extracellular] | several | - | - | -
HMR_8680 | corticosterone [cytosol] <-> corticosterone [mitochondria] | several | - | - | -
HMR 8776 | hydroxypyruvate [cytosol] <-> hydroxypyruvate [mitochondria] | several | - | - | -
HMR_8785 | imidazole-4-acetaldehyde [cytosol] <-> imidazole-4-acetaldehyde [mitochondria] | several | - | - | -
HMR_8848 | thiocyanate [mitochondria] -> thiocyanate [cytosol] | several | - | - | -
HMR_6514 | thiocyanate [cytosol] <-> thiocyanate [extracellular] | several | - | - | -
HMR 9174 | itaconate [cytosol] <-> itaconate [mitochondria] | several | - | - | -
HMR_9194 | agmatine [cytosol] <-> agmatine [mitochondria] | several | - | - | -
HMR_9675 | glycolate [mitochondria] <-> glycolate [cytosol] | several | - | - | -
HMR_7705 | glycolate [cytosol] -> glycolate [peroxisome] | several | - | - | -
Diffusion of Glycolate | glycolate [cytosol] <-> glycolate [extracellular] | several | - | - | -
HMR_9676 | indoleacetate [mitochondria] <-> indoleacetate [cytosol] | several | - | - | -
Transport of Indole-3-Acetate | indoleacetate [cytosol] <-> indoleacetate [extracellular] | several | - | - | -
HMR_9677 | L-1-pyrroline-3-hydroxy-5-carboxylate [mitochondria] <-> L-1-pyrroline-3-hydroxy-5-carboxylate [cytosol] | several | - | - | -
HMR_0707 | GO3P [peroxisome] -> GO3P [cytosol] | several | - | - | 11275267
HMR 1135 | 20-COOH-LTB4 [cytosol] <-> 20-COOH-LTB4 [peroxisome] | several | - | - | -
HMR_1144 | 5-oxo-6-trans-LTB4 [cytosol] <-> 5-oxo-6-trans-LTB4 [peroxisome] | several | - | - | -
HMR_1172 | 3-oxo-10(R)-hydroxy-octadeca-(6E,8E,12Z)-trienoate [cytosol] <-> 3-oxo-10(R)-hydroxy-octadeca-(6E,8E,12Z)-trienoate [peroxisome] | several | - | - | -
HMR_1188 | 5-oxo-(6E)-12-epi-LTB4 [cytosol] <-> 5-oxo-(6E)-12-epi-LTB4 [peroxisome] | several | - | - | -
HMR_1214 | 3-oxo-10(S)-hydroxy-octadeca-(6E,8E,12Z)-trienoate [cytosol] <-> 3-oxo-10(S)-hydroxy-octadeca-(6E,8E,12Z)-trienoate [peroxisome] | several | - | - | -
HMR 1242 | 20-COOH-10,11-dihydro-LTB4 [cytosol] <-> 20-COOH-10,11-dihydro-LTB4 [peroxisome] | several | - | - | -
HMR_1268 | 10,11-dihydro-LTB4-CoA [cytosol] -> 10,11-dihydro-LTB4-CoA [peroxisome] | several | - | - | -
HMR 1283 | 10,11-dihydro-12-epi-LTB4 [cytosol] <-> 10,11-dihydro-12-epi-LTB4 [peroxisome] | several | - | - | -
HMR_1443 | (R)-mevalonate [cytosol] <-> (R)-mevalonate [peroxisome] | several | - | SLC16A1 or LOC109272069 | 17180682
HMR_2067 | estrone-2,3-quinone [cytosol] <-> estrone-2,3-quinone [peroxisome] | several | - | - | -
HMR_2082 | estrone-3,4-quinone [cytosol] <-> estrone-3,4-quinone [peroxisome] | several | - | - | -
HMR_2093 | 17beta-estradiol-3,4-quinone [cytosol] <-> 17beta-estradiol-3,4-quinone [peroxisome] | several | - | - | -
HMR_2104 | 17beta-estradiol-2,3-quinone [cytosol] <-> 17beta-estradiol-2,3-quinone [peroxisome] | several | - | - | -
HMR_2407 | (6Z,9Z,12Z,15Z,18Z)-tetracosapentaenoyl-CoA [cytosol] <-> (6Z,9Z,12Z,15Z,18Z)-tetracosapentaenoyl-CoA [peroxisome] | several | - | ABCD1 | -
HMR_2509 | (6Z,9Z,12Z,15Z,18Z,21Z)-tetracosahexaenoyl-CoA [cytosol] <-> (6Z,9Z,12Z,15Z,18Z,21Z)-tetracosahexaenoyl-CoA [peroxisome] | several | - | ABCD1 | -
HMR_2547 | 5-oxo-EPE [cytosol] <-> 5-oxo-EPE [peroxisome] | several | - | - | -
HMR_3008 | ATP [cytosol] + H2O [cytosol] + propanoyl-CoA [cytosol] -> ADP [cytosol] + H+ [cytosol] + Pi [cytosol] + propanoyl-CoA [peroxisome] | several | - | ENSPPRG00000000433 or PNCK or ENSPPRG00000002840 or BCAP31 or ABCD1 or SRPK3 or IDH3G or SSR4 or PDZD4 or L1CAM or DUSP9 | 18619829
HMR_5362 | propanoyl-CoA [cytosol] <-> propanoyl-CoA [peroxisome] | several | - | - | -
HMR_3017 | (13Z)-eicosenoyl-CoA [cytosol] + ATP [cytosol] + H2O [cytosol] -> (13Z)-eicosenoyl-CoA [peroxisome] + ADP [cytosol] + H+ [cytosol] + Pi [cytosol] | several | - | ENSPPRG00000000433 or PNCK or ENSPPRG00000002840 or BCAP31 or ABCD1 or SRPK3 or IDH3G or SSR4 or PDZD4 or L1CAM or DUSP9 | 18619829
HMR 3018 | tricosanoyl-CoA [cytosol] <-> tricosanoyl-CoA [peroxisome] | several | - | ABCD1 | -
HMR_3020 | (15Z)-tetracosenoyl-CoA [cytosol] -> (15Z)-tetracosenoyl-CoA [peroxisome] | several | - | ABCD1 | -
HMR 3021 | 12,15,18,21-tetracosatetraenoyl-CoA [cytosol] <-> 12,15,18,21-tetracosatetraenoyl-CoA [peroxisome] | several | - | ABCD1 | -
HMR_3022 | hexacosanoyl-CoA [cytosol] <-> hexacosanoyl-CoA [peroxisome] | several | - | ABCD1 | 18757502
HMR 3023 | hexacosenoyl-CoA [cytosol] -> hexacosenoyl-CoA [peroxisome] | several | - | ABCD1 | -
HMR_3024 | (9Z,12Z,15Z,18Z,21Z)-tetracosapentaenoyl-CoA [cytosol] <-> (9Z,12Z,15Z,18Z,21Z)-tetracosapentaenoyl-CoA [peroxisome] | several | - | ABCD1 | -
HMR_3025 | (9Z,12Z,15Z,18Z)-tetracosatetraenoyl-CoA [cytosol] <-> (9Z,12Z,15Z,18Z)-tetracosatetraenoyl-CoA [peroxisome] | several | - | ABCD1 | -
HMR_3473 | AMP [peroxisome] + ATP [cytosol] -> AMP [cytosol] + ATP [peroxisome] | several | - | SLC25A17 | 16756494, 9874197, 12445829, 14598172, 18406340, 9759482
HMR_3947 | H2O2 [cytosol] <-> H2O2 [peroxisome] | several | - | - | -
HMR_4469 | hydroxypyruvate [cytosol] <-> hydroxypyruvate [peroxisome] | several | - | - | -
HMR_4890 | H2O [cytosol] <-> H2O [peroxisome] | several | - | - | 3888072, 4684694
HMR_4900 | O2 [cytosol] <-> O2 [peroxisome] | several | - | - | -
HMR_4908 | ADP [cytosol] + ATP [peroxisome] <-> ADP [peroxisome] + ATP [cytosol] | several | - | NME4 or NME1 or LOC109247265 or NME5 or ENSPPRG00000008401 or NME6 or ENSPPRG00000013288 or NME3 or NME7 | 1459, 18406340, 8132483, 14598172
HMR_4915 | CoA [cytosol] <-> CoA [peroxisome] | several | - | - | 14598172
HMR_4924 | CO2 [cytosol] <-> CO2 [peroxisome] | several | - | - | 3888072, 911815
HMR_4945 | formyl-CoA [cytosol] <-> formyl-CoA [peroxisome] | several | - | - | 11300510, 16171773, 18288723, 3768436, 911815
HMR_5344 | H+ [cytosol] + Pi [cytosol] <-> H+ [peroxisome] + Pi [peroxisome] | several | - | - | 8691743
HMR_5346 | PPi [cytosol] <-> PPi [peroxisome] | several | - | - | 3031070, 6253473
HMR_5453 | Na+ [cytosol] <-> Na+ [peroxisome] | several | - | - | -
HMR_6937 | spermidine [cytosol] <-> spermidine [peroxisome] | several | - | - | -
HMR_7590 | acylglycerone-phosphate [cytosol] <-> acylglycerone-phosphate [peroxisome] | several | - | - | -
HMR_7596 | alkyl-glycerone-3-phosphate [cytosol] <-> alkyl-glycerone-3-phosphate [peroxisome] | several | - | - | -
HMR_7707 | glyoxalate [cytosol] <-> glyoxalate [peroxisome] | several | - | - | -
HMR_7771 | NAD+ [peroxisome] -> NAD+ [cytosol] | several | - | - | -
HMR_7775 | NADH [cytosol] -> NADH [peroxisome] | several | - | - | -
HMR_7777 | NADP+ [peroxisome] -> NADP+ [cytosol] | several | - | - | -
HMR_7779 | NADPH [cytosol] -> NADPH [peroxisome] | several | - | - | -
HMR_7782 | ADP [cytosol] <-> ADP [peroxisome] | several | - | - | -
HMR_7783 | AMP [cytosol] <-> AMP [peroxisome] | several | - | - | -
HMR_7785 | ATP [cytosol] <-> ATP [peroxisome] | several | - | - | -
HMR_7788 | FADH2 [cytosol] <-> FADH2 [peroxisome] | several | - | - | -
HMR_7790 | FAD [cytosol] <-> FAD [peroxisome] | several | - | - | -
HMR_8020 | 1-piperideine-6-carboxylate [cytosol] <-> 1-piperideine-6-carboxylate [peroxisome] | several | - | - | -
HMR_8359 | acetaldehyde [cytosol] <-> acetaldehyde [peroxisome] | several | - | - | -
HMR_8414 | O2- [cytosol] <-> O2- [peroxisome] | several | - | - | -
HMR_8756 | ethanol [cytosol] <-> ethanol [peroxisome] | several | - | - | -
HMR_8860 | urate [peroxisome] -> urate [cytosol] | several | - | - | -
HMR_8926 | NH3 [cytosol] <-> NH3 [peroxisome] | several | - | - | -
HMR_9181 | D-arginine [cytosol] <-> D-arginine [peroxisome] | several | - | - | -
Oxaloacetate transport, glycosomal | OAA [peroxisome] <-> OAA [cytosol] | several | - | - | -
Transport of Oxaloacetate, Proton Symport | H+ [cytosol] + OAA [cytosol] <-> H+ [extracellular] + OAA [extracellular] | several | 5.3.2.2 | - | 10722937
HMR_9017 | NADPH [cytosol] -> NADPH [nucleus] | several | - | - | -
HMR_1090 | acetyl-CoA [cytosol] <-> acetyl-CoA [nucleus] | several | - | - | -
HMR 1095 | H+ [cytosol] <-> H+ [nucleus] | several | - | - | -
HMR_4274 | deamido-NAD [cytosol] <-> deamido-NAD [nucleus] | several | - | - | -
HMR_4277 | NH3 [cytosol] <-> NH3 [nucleus] | several | - | - | -
HMR_4535 | CMP-N-acetylneuraminate [cytosol] <-> CMP-N-acetylneuraminate [nucleus] | several | - | SLC35A1 | -
HMR_4538 | 4alpha-hydroxytetrahydrobiopterin [cytosol] <-> 4alpha-hydroxytetrahydrobiopterin [nucleus] | several | - | - | -
HMR_4893 | H2O [cytosol] <-> H2O [nucleus] | several | - | - | -
HMR_4904 | O2 [cytosol] <-> O2 [nucleus] | several | - | - | -
HMR_4916 | CoA [cytosol] <-> CoA [nucleus] | several | - | - | 14598172
HMR_5422 | PPi [cytosol] <-> PPi [nucleus] | several | - | - | -
HMR_5423 | CTP [cytosol] <-> CTP [nucleus] | several | - | - | -
HMR 6617 | thioredoxin [cytosol] <-> thioredoxin [nucleus] | several | - | - | -
HMR 6619 | oxidized thioredoxin [cytosol] <-> oxidized thioredoxin [nucleus] | several | - | - | -
HMR_7653 | 5-pp-inspP5 [cytosol] <-> 5-pp-inspP5 [nucleus] | several | - | - | -
HMR_7664 | biocytin [cytosol] <-> biocytin [nucleus] | several | - | - | -
HMR_7712 | AMP [cytosol] <-> AMP [nucleus] | several | - | - | -
HMR_7763 | H2O2 [cytosol] <-> H2O2 [nucleus] | several | - | - | -
HMR_7764 | Pi [cytosol] <-> Pi [nucleus] | several | - | - | -
HMR_7765 | SAM [cytosol] <-> SAM [nucleus] | several | - | - | -
HMR_7767 | SAH [cytosol] <-> SAH [nucleus] | several | - | - | -
HMR_7773 | NAD+ [cytosol] <-> NAD+ [nucleus] | several | - | - | -
HMR_7786 | ATP [cytosol] <-> ATP [nucleus] | several | - | - | -
HMR_7792 | GTP [cytosol] <-> GTP [nucleus] | several | - | - | -
HMR_7795 | ITP [cytosol] <-> ITP [nucleus] | several | - | - | -
HMR_7796 | UTP [cytosol] <-> UTP [nucleus] | several | - | (NUP37 and NUP107 and NUP43 and NUP133 and NUP98 and NUP85 and NUP160) or NUP93 or NUP153 or NUP155 or NUP50 or NUP210L or ENSPPRG00000010029 or NUP58 or NUP88 or LENG9 or NUP214 or ENSPPRG00000019280 or ENSPPRG00000021252 or NUP62CL or NUP188 or NUP205 or NUP42 or NUP54 or NUP35 | -
HMR_7855 | dITP [cytosol] <-> dITP [nucleus] | several | - | - | -
HMR_7857 | dTTP [cytosol] <-> dTTP [nucleus] | several | - | - | -
HMR_7860 | dCTP [cytosol] <-> dCTP [nucleus] | several | - | - | -
HMR_7861 | dATP [cytosol] <-> dATP [nucleus] | several | - | - | -
HMR_7862 | dGTP [cytosol] <-> dGTP [nucleus] | several | - | - | -
HMR_7877 | dIDP [cytosol] <-> dIDP [nucleus] | several | - | - | -
HMR_8028 | [protein]-N6,N6,N6-trimethyl-L-lysine [nucleus] -> [protein]-N6,N6,N6-trimethyl-L-lysine [endoplasmic reticulum] | several | - | - | -
HMR_8082 | cGMP [cytosol] <-> cGMP [nucleus] | several | - | - | -
HMR_8412 | O2- [cytosol] <-> O2- [nucleus] | several | - | - | -
HMR_8639 | DNA [cytosol] <-> DNA [nucleus] | several | - | (NUP50 or ENSPPRG00000019280) and (ENSPPRG00000002255 or SEC13) and NUP93 and NUP37 and NDC1 and NUP107 and NUP43 and NUP153 and NUP155 and TPR and RAE1 and ENSPPRG00000010029 and AAAS and NUP58 and SEH1L and NUP88 and NUP214 and NUP133 and LOC109270638 and GLE1 and NUP98 and POM121C and ENSPPRG00000021252 and NUP85 and NUP188 and NUP205 and NUP42 and NUP54 and NUP35 and NUP160 | -
HMR_8789 | nicotinamide D-ribonucleotide [cytosol] <-> nicotinamide D-ribonucleotide [nucleus] | several | - | - | -
HMR_8837 | phosphatidylinositol-4,5-bisphosphate [cytosol] <-> phosphatidylinositol-4,5-bisphosphate [nucleus] | several | - | - | -
HMR_8838 | 1-phosphatidyl-1D-myo-inositol-4-phosphate [cytosol] <-> 1-phosphatidyl-1D-myo-inositol-4-phosphate [nucleus] | several | - | - | -
HMR_8839 | 1D-myo-inositol-1,3,4,5,6-pentakisphosphate [cytosol] <-> 1D-myo-inositol-1,3,4,5,6-pentakisphosphate [nucleus] | several | - | - | -
HMR_8840 | 1D-myo-inositol-1,3,4,6-tetrakisphosphate [cytosol] <-> 1D-myo-inositol-1,3,4,6-tetrakisphosphate [nucleus] | several | - | - | -
HMR_8841 | 1D-myo-inositol-1,4-bisphosphate [cytosol] <-> 1D-myo-inositol-1,4-bisphosphate [nucleus] | several | - | - | -
HMR_8842 | inositol-1-phosphate [cytosol] <-> inositol-1-phosphate [nucleus] | several | - | - | -
HMR_8843 | myo-inositol-hexakisphosphate [cytosol] <-> myo-inositol-hexakisphosphate [nucleus] | several | - | - | -
HMR_8844 | 1D-myo-inositol-bisdiphosphate-tetrakisphosphate [cytosol] <-> 1D-myo-inositol-bisdiphosphate-tetrakisphosphate [nucleus] | several | - | - | -
HMR_8845 | triphosphate [cytosol] <-> triphosphate [nucleus] | several | - | - | -
HMR_8909 | IDP [cytosol] <-> IDP [nucleus] | several | - | - | -
HMR_9673 | tetrahydrobiopterin [nucleus] <-> tetrahydrobiopterin [cytosol] | several | - | - | -
Transport of 5,6,7,8-Tetrahydrobiopterin | tetrahydrobiopterin [cytosol] <-> tetrahydrobiopterin [extracellular] | several | - | - | 24870542
HMR 9674 | 1,2-diacylglycerol-LD-TAG pool [nucleus] -> 1,2-diacylglycerol-LD-TAG pool [cytosol] | several | - | - | -
Diacylglycerol Transport | 1,2-diacylglycerol-LD-TAG pool [extracellular] <-> 1,2-diacylglycerol-LD-TAG pool [cytosol] | several | 2.7.1.107 | - | -
HMR_8638 | se-adenosylselenomethionine [cytosol] <-> se-adenosylselenomethionine [nucleus] | several | - | - | -
HMR_8642 | se-adenosyl-L-selenohomocysteine [cytosol] <-> se-adenosyl-L-selenohomocysteine [nucleus] | several | - | - | -
HMR_4314 | D-glucitol [cytosol] <-> D-glucitol [lysosome] | several | - | COPG2 or COPG1 or COPB1 or ARCN1 or COPA or COPE or COPB2 | -
HMR_9016 | NADPH [cytosol] -> NADPH [lysosome] | several | - | - | -
HMR_9018 | ADP [cytosol] -> ADP [lysosome] | several | - | - | -
HMR_0791 | D-galactosyl-N-acylsphingosine [cytosol] <-> D-galactosyl-N-acylsphingosine [lysosome] | several | - | - | -
HMR_0796 | SM pool [cytosol] <-> SM pool [lysosome] | several | - | - | -
HMR 5249 | SM pool [lysosome] -> SM pool [endoplasmic reticulum] | several | - | - | -
HMR 0771 | SM pool [cytosol] <-> SM pool [endoplasmic reticulum] | several | - | - | -
HMR_0798 | sphingosine [cytosol] <-> sphingosine [lysosome] | several | - | - | -
HMR_0802 | globotriaosylceramide [cytosol] <-> globotriaosylceramide [lysosome] | several | - | - | -
HMR 0831 | GM1 [cytosol] <-> GM1 [lysosome] | several | - | - | -
HMR 0913 | psychosine [cytosol] <-> psychosine [lysosome] | several | - | - | -
HMR_0929 | PAPS [cytosol] <-> PAPS [lysosome] | several | - | - | -
HMR_2040 | estrone [cytosol] <-> estrone [lysosome] | several | - | - | -
HMR 2087 | 4-hydroxy-17beta-estradiol [cytosol] <-> 4-hydroxy-17beta-estradiol [lysosome] | several | - | - | -
HMR 2090 | 17beta-estradiol-3,4-semiquinone [cytosol] <-> 17beta-estradiol-3,4-semiquinone [lysosome] | several | - | - | -
HMR_2101 | 17beta-estradiol-2,3-semiquinone [cytosol] <-> 17beta-estradiol-2,3-semiquinone [lysosome] | several | - | - | -
HMR_3987 | chitobiose [extracellular] -> chitobiose [lysosome] | several | - | - | 17267599
HMR_4887 | H2O [cytosol] -> H2O [lysosome] | several | - | - | 3888072, 4684694
HMR_4903 | O2 [cytosol] <-> O2 [lysosome] | several | - | - | -
HMR_4907 | ADP [lysosome] + ATP [cytosol] -> ADP [cytosol] + ATP [lysosome] | several | - | NME4 or NME1 or LOC109247265 or NME5 or ENSPPRG00000008401 or NME6 or ENSPPRG00000013288 or NME3 or NME7 | 1459, 18406340, 8132483, 14598172
HMR_4962 | N-acetylglucosamine [lysosome] -> N-acetylglucosamine [cytosol] | several | - | - | 3988731, 6706970, 7050120
HMR_4960 | N-acetylglucosamine [cytosol] <-> N-acetylglucosamine [endoplasmic reticulum] | several | - | - | 3988731, 6706970, 7050120
HMR_4961 | N-acetylglucosamine [lysosome] <-> N-acetylglucosamine [endoplasmic reticulum] | several | - | - | 3988731, 6706970, 7050120
HMR_5047 | Pi [lysosome] -> Pi [cytosol] | several | - | SLC25A19 | 8691743
HMR_5048 | arginine [lysosome] -> arginine [cytosol] | several | - | SLC36A1 | 17466261, 7718542, 10049700, 10072483, 10391915, 10574970, 11004451, 11311135, 11389679, 11557028, 11564694, 11742812, 11827462, 12117417, 12824232, 14574404, 14770310, 7690540, 9751058, 9759917, 12883891, 16288981, 1904693, 4424190, 6432599, 9868191, 15465786, 16082501
HMR_5049 | asparagine [lysosome] -> asparagine [cytosol] | several | - | SLC36A1 | 11452978
HMR_5050 | aspartate [lysosome] -> aspartate [cytosol] | several | - | SLC36A1 | -
HMR_5051 | cysteine [lysosome] -> cysteine [cytosol] | several | - | SLC36A1 | 911815
HMR_5052 | glutamine [lysosome] -> glutamine [cytosol] | several | - | SLC36A1 | 11311135, 11742806, 15280038, 16785209, 9829974
HMR_5053 | glycine [lysosome] -> glycine [cytosol] | several | - | SLC36A1 | 16171773, 911815
HMR_5054 | histidine [lysosome] -> histidine [cytosol] | several | - | SLC36A1 | 14770310, 11004451, 15465786, 16082501, 17466261, 7718542, 10049700, 10072483, 10391915, 10574970, 11311135, 11389679, 11557028, 11564694, 11742812, 11827462, 12117417, 12824232, 14574404, 7690540, 9751058, 9759917, 12883891, 16288981, 1904693, 4424190, 6432599, 9868191
HMR_5055 | leucine [lysosome] -> leucine [cytosol] | several | - | SLC36A1 | 911815, 12930836, 16288981
HMR_5056 | lysine [lysosome] -> lysine [cytosol] | several | - | SLC36A1 | 17466261, 7718542, 10049700, 10072483, 10391915, 10574970, 11004451, 11311135, 11389679, 11557028, 11564694, 11742812, 11827462, 12117417, 12824232, 14574404, 14770310, 7690540, 9751058, 9759917, 12883891, 16288981, 1904693, 4424190, 6432599, 9868191, 15465786, 16082501
HMR_5057 | methionine [lysosome] -> methionine [cytosol] | several | - | SLC36A1 | 12930836, 16288981, 911815, 10049700, 10574970, 11389679, 11557028, 11564694, 12824232, 14574404
HMR_5058 | phenylalanine [lysosome] -> phenylalanine [cytosol] | several | - | SLC36A1 | 10049700, 10574970, 11389679, 11557028, 11564694, 12824232, 14574404
HMR_5059 | proline [lysosome] -> proline [cytosol] | several | - | SLC36A1 | 11004451, 911815
HMR_5060 | serine [lysosome] -> serine [cytosol] | several | - | SLC36A1 | 11004451, 911815
HMR_5061 | tryptophan [lysosome] -> tryptophan [cytosol] | several | - | SLC36A1 | -
HMR_5062 | tyrosine [lysosome] -> tyrosine [cytosol] | several | - | SLC36A1 | 12930836, 16288981, 911815, 10049700, 10574970, 11389679, 11557028, 11564694, 12824232, 14574404
HMR_5063 | valine [lysosome] -> valine [cytosol] | several | - | SLC36A1 | -
HMR_5064 | alanine [lysosome] -> alanine [cytosol] | several | - | SLC36A1 | 4684694, 911815
HMR_5065 | isoleucine [lysosome] -> isoleucine [cytosol] | several | - | SLC36A1 | 11004451, 11078698, 11311135, 11742806, 16785209, 911815
HMR_5066 | threonine [lysosome] -> threonine [cytosol] | several | - | SLC36A1 | 911815
HMR_5067 | glutamate [lysosome] -> glutamate [cytosol] | several | - | SLC36A1 | -
HMR_5226 | GM2A [cytosol] -> GM2A [lysosome] | several | - | - | -
HMR_5228 | apocytochrome-C [cytosol] -> apocytochrome-C [lysosome] | several | - | - | -
HMR_5230 | LPL [cytosol] -> LPL [lysosome] | several | - | - | -
HMR 7199 | [protein]-L-serine [cytosol] <-> [protein]-L-serine [lysosome] | several | - | - | -
HMR 7198 | [protein]-L-serine [lysosome] <-> [protein]-L-serine [endoplasmic reticulum] | several | - | - | -
HMR 7432 | [protein]-L-serine [Golgi apparatus] <-> [protein]-L-serine [lysosome] | several | - | - | -
HMR_7252 | D-xylose [lysosome] -> D-xylose [cytosol] | several | - | - | -
HMR_7283 | [protein]-L-asparagine [cytosol] <-> [protein]-L-asparagine [lysosome] | several | - | - | -
HMR_7284 | [protein]-L-asparagine [lysosome] <-> [protein]-L-asparagine [endoplasmic reticulum] | several | - | - | -
HMR_7430 | mannose [lysosome] -> mannose [cytosol] | several | - | - | -
HMR_4973 | mannose [cytosol] <-> mannose [extracellular] | several | - | SLC2A1 or SLC2A2 | 12750891
HMR_4975 | mannose [extracellular] + Na+ [extracellular] -> mannose [cytosol] + Na+ [cytosol] | several | - | SLC5A9 | -
HMR_7470 | UDP-N-acetyl-D-galactosamine [cytosol] <-> UDP-N-acetyl-D-galactosamine [lysosome] | several | - | - | -
HMR_7710 | adenine [cytosol] <-> adenine [lysosome] | several | - | SLC29A3 | -
HMR 7711 | AMP [cytosol] <-> AMP [lysosome] | several | - | - | -
HMR 7720 | CMP [cytosol] <-> CMP [lysosome] | several | - | - | -
HMR 7724 | dTMP [cytosol] <-> dTMP [lysosome] | several | - | - | -
HMR_7730 | CoA [cytosol] <-> CoA [lysosome] | several | - | - | -
HMR_7732 | dephospho-CoA [cytosol] <-> dephospho-CoA [lysosome] | several | - | - | -
HMR_7762 | H2O2 [cytosol] <-> H2O2 [lysosome] | several | - | - | -
HMR_7799 | ATP [cytosol] + 3 H+ [cytosol] + H2O [cytosol] -> ADP [cytosol] + 4 H+ [lysosome] + Pi [cytosol] | several | - | ATP6V0C or TCIRG1 or ATP6V0D2 or ATP6V0A2 or ATP6V0D1 or ATP6V0B or ATP6V1H or ATP6V0A1 or ATP6AP1 or ENSPPRG00000023463 or ATP6V0A4 | -
HMR_7907 | de-Fuc form of PA6 [extracellular] -> de-Fuc form of PA6 [lysosome] | several | - | - | -
HMR_7927 | 10-formyl-THF [cytosol] <-> 10-formyl-THF [lysosome] | several | - | - | -
HMR_8118 | pentaglutamyl-folate(DHF) [cytosol] -> pentaglutamyl-folate(DHF) [lysosome] | several | - | - | -
HMR_8131 | dihydrofolate [cytosol] <-> dihydrofolate [lysosome] | several | - | - | -
HMR_8196 | beta-GalNAc-globoside [cytosol] <-> beta-GalNAc-globoside [lysosome] | several | - | - | -
HMR_8200 | alpha-GalNAc-globoside [cytosol] <-> alpha-GalNAc-globoside [lysosome] | several | - | - | -
HMR_8203 | globoside [cytosol] <-> globoside [lysosome] | several | - | - | -
HMR_8208 | sulfatide galactocerebroside [cytosol] <-> sulfatide galactocerebroside [lysosome] | several | - | - | -
HMR_8216 | digalactosylceramide [cytosol] <-> digalactosylceramide [lysosome] | several | - | - | -
HMR_8370 | N-acetylgalactosamine [lysosome] -> N-acetylgalactosamine [cytosol] | several | - | - | -
HMR_8193 | N-acetylgalactosamine [cytosol] <-> N-acetylgalactosamine [Golgi apparatus] | several | - | - | -
N-Acetylgalactosamine Export | N-acetylgalactosamine [cytosol] -> N-acetylgalactosamine [extracellular] | several | - | - | 25901891
HMR_8491 | dAMP [cytosol] <-> dAMP [lysosome] | several | - | - | -
HMR 8588 | maltose [cytosol] <-> maltose [lysosome] | several | - | - | -
HMR 8590 | maltotriose [cytosol] <-> maltotriose [lysosome] | several | - | - | -
HMR_8753 | methanol [cytosol] <-> methanol [lysosome] | several | - | - | -
HMR_8765 | galactose [lysosome] -> galactose [cytosol] | several | - | - | -
HMR_4858 | galactose [cytosol] <-> galactose [extracellular] | several | - | SLC2A1 or SLC2A10 or SLC2A2 or SLC2A8 | 11780753, 11882499, 12750891, 16669350, 1701966, 3399500
HMR_8876 | galactose [extracellular] + Na+ [extracellular] -> galactose [cytosol] + Na+ [cytosol] | several | - | SLC5A9 | -
D-Galactose Transport via Proton Symport | galactose [extracellular] + 2 H+ [extracellular] <-> galactose [cytosol] + 2 H+ [cytosol] | several | 2.4.1.92 | SLC5A1 | 11024018, 11034615, 12748858, 2490366, 8063771
HMR_8877 | galactose [extracellular] + 2 Na+ [extracellular] -> galactose [cytosol] + 2 Na+ [cytosol] | several | - | SLC5A1 | -
Transport of D-Galactose from Extracellular Space to Cytosol of Mucosal Cells in Small Intestine | ATP [cytosol] + galactose [extracellular] + H2O [cytosol] + 2 Na+ [extracellular] -> ADP [cytosol] + galactose [cytosol] + H+ [cytosol] + 2 Na+ [cytosol] + Pi [cytosol] | several | - | SLC5A1 | 20522896, 14642859
HMR_8858 | UDP [cytosol] <-> UDP [lysosome] | several | - | - | -
HMR_8875 | 6-deoxy-L-galactose [lysosome] -> 6-deoxy-L-galactose [cytosol] | several | - | - | -
HMR_8885 | glucose [lysosome] -> glucose [cytosol] | several | - | - | -
HMR_5029 | glucose [cytosol] <-> glucose [extracellular] | several | - | SLC2A4 or SLC2A6 or SLC2A11 or SLC2A1 or SLC2A10 or LOC109274059 or SLC2A9 or SLC2A2 or SLC2A8 or SLC5A2 or SLC2A12 | 11780753, 11780754, 11882499, 16314530, 16669350, 9770484
HMR_5450 | glucose [extracellular] + Na+ [extracellular] -> glucose [cytosol] + Na+ [cytosol] | several | - | SLC5A10 or SLC5A11 or SLC5A12 or SLC5A2 or SLC5A9 | 12748858
HMR_7675 | glucose [cytosol] <-> glucose [Golgi apparatus] | several | - | SLC2A1 | -
HMR_5027 | glucose [cytosol] <-> glucose [endoplasmic reticulum] | several | - | SLC2A1 | 11780753, 11780754, 11882499, 16314530, 16669350, 9770484
Glucose Transport via Membrane Vesicle | glucose [endoplasmic reticulum] -> glucose [extracellular] | several | 3.2.1.31 | - | 11882499
HMR_8884 | glucose [extracellular] + 2 Na+ [extracellular] -> glucose [cytosol] + 2 Na+ [cytosol] | several | - | SLC5A1 | -
Transport of D-Glucose  via Proton Symport | glucose [extracellular] + 2 H+ [extracellular] <-> glucose [cytosol] + 2 H+ [cytosol] | several | 3.2.1.50 | SLC5A1 | 11024018, 11034615, 12748858, 2490366, 8063771
Transport of D-Glucose from Extracellular Space to Cytosol of Mucosal Cells in Small Intestine | ATP [cytosol] + glucose [extracellular] + H2O [cytosol] + 2 Na+ [extracellular] -> ADP [cytosol] + glucose [cytosol] + H+ [cytosol] + 2 Na+ [cytosol] + Pi [cytosol] | several | - | SLC5A1 | 20522896, 14642859
HMR_8908 | H+ [cytosol] + L-iduronic acid [cytosol] <-> H+ [lysosome] + L-iduronic acid [lysosome] | several | - | SLC17A5 | -
HMR_9672 | fatty acid pool [lysosome] -> fatty acid pool [cytosol] | several | - | - | -
HMR_8720 | fatty acid pool [cytosol] -> fatty acid pool [extracellular] | several | - | - | -
fatty acid pool transport (Cytosol to Peroxisome) | fatty acid pool [cytosol] <-> fatty acid pool [peroxisome] | several | - | - | -
HMR_0612 | CDP-diacylglycerol-LD-PI pool [lysosome] -> CDP-diacylglycerol-LD-PI pool [endoplasmic reticulum] | several | - | - | -
HMR_5248 | TAG-LD pool [lysosome] -> TAG-LD pool [endoplasmic reticulum] | several | - | - | 10856719
HMR_0664 | TAG-LD pool [cytosol] <-> TAG-LD pool [endoplasmic reticulum] | several | - | DAGLB or DAGLA | 10856719
HMR_5250 | PI pool [lysosome] -> PI pool [endoplasmic reticulum] | several | - | - | -
HMR 0467 | PI pool [cytosol] <-> PI pool [endoplasmic reticulum] | several | - | - | -
HMR_5251 | PC-LD pool [lysosome] -> PC-LD pool [endoplasmic reticulum] | several | - | - | -
HMR_0461 | PC-LD pool [cytosol] <-> PC-LD pool [endoplasmic reticulum] | several | - | PCTP | -
HMR_5252 | PE-LD pool [lysosome] -> PE-LD pool [endoplasmic reticulum] | several | - | - | -
HMR_0464 | PE-LD pool [cytosol] <-> PE-LD pool [endoplasmic reticulum] | several | - | - | -
Transport of Lysophosphatidylethanolamine | 2 PE-LD pool [cytosol] <-> 2 PE-LD pool [endoplasmic reticulum] | several | - | FABP1 | 9555061, 9054409, 9082452
HMR_5253 | PS-LD pool [lysosome] -> PS-LD pool [endoplasmic reticulum] | several | - | - | -
HMR_0466 | PS-LD pool [cytosol] <-> PS-LD pool [endoplasmic reticulum] | several | - | - | -
HMR_5255 | 2-lysolecithin pool [lysosome] -> 2-lysolecithin pool [endoplasmic reticulum] | several | - | - | -
HMR_0462 | 2-lysolecithin pool [cytosol] <-> 2-lysolecithin pool [endoplasmic reticulum] | several | - | - | -
HMR_9738 | (10Z)-heptadecenoic acid [lysosome] -> (10Z)-heptadecenoic acid [cytosol] | several | - | - | -
HMR_9739 | (11Z,14Z)-eicosadienoic acid [lysosome] -> (11Z,14Z)-eicosadienoic acid [cytosol] | several | - | - | -
HMR_9740 | (11Z,14Z,17Z)-eicosatrienoic acid [lysosome] -> (11Z,14Z,17Z)-eicosatrienoic acid [cytosol] | several | - | - | -
HMR_9741 | (13Z)-eicosenoic acid [lysosome] -> (13Z)-eicosenoic acid [cytosol] | several | - | - | -
HMR_9742 | (13Z)-octadecenoic acid [lysosome] -> (13Z)-octadecenoic acid [cytosol] | several | - | - | -
HMR_9743 | (13Z,16Z)-docosadienoic acid [lysosome] -> (13Z,16Z)-docosadienoic acid [cytosol] | several | - | - | -
HMR_9744 | (4Z,7Z,10Z,13Z,16Z)-DPA [lysosome] -> (4Z,7Z,10Z,13Z,16Z)-DPA [cytosol] | several | - | - | -
HMR_9745 | (6Z,9Z)-octadecadienoic acid [lysosome] -> (6Z,9Z)-octadecadienoic acid [cytosol] | several | - | - | -
HMR_9746 | (6Z,9Z,12Z,15Z,18Z)-TPA [lysosome] -> (6Z,9Z,12Z,15Z,18Z)-TPA [cytosol] | several | - | - | -
HMR_9747 | (6Z,9Z,12Z,15Z,18Z,21Z)-THA [lysosome] -> (6Z,9Z,12Z,15Z,18Z,21Z)-THA [cytosol] | several | - | - | -
HMR_9748 | (7Z)-octadecenoic acid [lysosome] -> (7Z)-octadecenoic acid [cytosol] | several | - | - | -
HMR_9749 | (7Z)-tetradecenoic acid [lysosome] -> (7Z)-tetradecenoic acid [cytosol] | several | - | - | -
HMR_9750 | (9E)-tetradecenoic acid [lysosome] -> (9E)-tetradecenoic acid [cytosol] | several | - | - | -
HMR_9751 | (9Z,12Z,15Z,18Z)-TTA [lysosome] -> (9Z,12Z,15Z,18Z)-TTA [cytosol] | several | - | - | -
HMR_9752 | (9Z,12Z,15Z,18Z,21Z)-TPA [lysosome] -> (9Z,12Z,15Z,18Z,21Z)-TPA [cytosol] | several | - | - | -
HMR_9753 | 10,13,16,19-docosatetraenoic acid [lysosome] -> 10,13,16,19-docosatetraenoic acid [cytosol] | several | - | - | -
HMR_9754 | 10,13,16-docosatriynoic acid [lysosome] -> 10,13,16-docosatriynoic acid [cytosol] | several | - | - | -
HMR_9755 | 12,15,18,21-tetracosatetraenoic acid [lysosome] -> 12,15,18,21-tetracosatetraenoic acid [cytosol] | several | - | - | -
HMR_9756 | 13,16,19-docosatrienoic acid [lysosome] -> 13,16,19-docosatrienoic acid [cytosol] | several | - | - | -
HMR_9757 | 7-palmitoleic acid [lysosome] -> 7-palmitoleic acid [cytosol] | several | - | - | -
HMR_9758 | 8,11-eicosadienoic acid [lysosome] -> 8,11-eicosadienoic acid [cytosol] | several | - | - | -
HMR_9759 | 9-eicosenoic acid [lysosome] -> 9-eicosenoic acid [cytosol] | several | - | - | -
HMR_9760 | 9-heptadecylenic acid [lysosome] -> 9-heptadecylenic acid [cytosol] | several | - | - | -
HMR_9761 | adrenic acid [lysosome] -> adrenic acid [cytosol] | several | - | - | -
HMR_9762 | arachidonate [lysosome] -> arachidonate [cytosol] | several | - | - | -
HMR_9763 | behenic acid [lysosome] -> behenic acid [cytosol] | several | - | - | -
HMR_9764 | cerotic acid [lysosome] -> cerotic acid [cytosol] | several | - | - | -
HMR_9765 | cis-cetoleic acid [lysosome] -> cis-cetoleic acid [cytosol] | several | - | - | -
HMR_9766 | cis-erucic acid [lysosome] -> cis-erucic acid [cytosol] | several | - | - | -
HMR_9767 | cis-gondoic acid [lysosome] -> cis-gondoic acid [cytosol] | several | - | - | -
HMR_9768 | cis-vaccenic acid [lysosome] -> cis-vaccenic acid [cytosol] | several | - | - | -
HMR_9769 | DHA [lysosome] -> DHA [cytosol] | several | - | - | -
HMR_9770 | dihomo-gamma-linolenate [lysosome] -> dihomo-gamma-linolenate [cytosol] | several | - | - | -
HMR_9771 | DPA [lysosome] -> DPA [cytosol] | several | - | - | -
HMR_9772 | eicosanoate [lysosome] -> eicosanoate [cytosol] | several | - | - | -
HMR_9773 | elaidate [lysosome] -> elaidate [cytosol] | several | - | - | -
HMR_9774 | EPA [lysosome] -> EPA [cytosol] | several | - | - | -
HMR_9775 | gamma-linolenate [lysosome] -> gamma-linolenate [cytosol] | several | - | - | -
HMR_9776 | henicosanoic acid [lysosome] -> henicosanoic acid [cytosol] | several | - | - | -
HMR_9777 | lauric acid [lysosome] -> lauric acid [cytosol] | several | - | - | -
HMR_9778 | lignocerate [lysosome] -> lignocerate [cytosol] | several | - | - | -
HMR_9779 | linoleate [lysosome] -> linoleate [cytosol] | several | - | - | -
HMR_9780 | linolenate [lysosome] -> linolenate [cytosol] | several | - | - | -
HMR_9781 | margaric acid [lysosome] -> margaric acid [cytosol] | several | - | - | -
HMR_9782 | mead acid [lysosome] -> mead acid [cytosol] | several | - | - | -
HMR_9783 | myristic acid [lysosome] -> myristic acid [cytosol] | several | - | - | -
HMR_9784 | nervonic acid [lysosome] -> nervonic acid [cytosol] | several | - | - | -
HMR_0339 | ATP [cytosol] + H2O [cytosol] + nervonic acid [cytosol] -> ADP [cytosol] + H+ [cytosol] + nervonic acid [extracellular] + Pi [cytosol] | several | - | ABCA1 | -
HMR_0336 | nervonic acid [extracellular] -> nervonic acid [cytosol] | several | - | CD36 or FABP12 or LOC109269412 or LOC109269413 or FABP2 or FABP5 or FABP3 or SLC27A1 or FABP1 or SLC27A4 or FABP6 or FABP7 or SLC27A6 or SLC27A3 | -
HMR_8947 | Na+ [extracellular] + nervonic acid [extracellular] -> Na+ [cytosol] + nervonic acid [cytosol] | several | 6.2.1.- | SLC27A1 or SLC27A4 or SLC27A6 or SLC27A3 | -